MAP2K and MAPK activation

Organism: Gallus gallus
Source: Reactome R-GGA-5674135

Inferred computationally, by protein orthology, from the curated human pathway; names of forms and residue numbers follow that pathway's proteins.

Part of: RAF/MAP kinase cascade

Evidence (PubMed): 21779496, 22177953, 22569528, 20674547, 19091303

Steps, following the curated links (steps without a link are placed after those that make their inputs):

(1) Dual mechanism MAP2K inhibitors bind MAP2Ks
dual mechanism MAP2K1/2 inhibitors [cytosol] + activated RAF:scaffold:MAP2K:MAPK complex [plasma membrane] → activated RAF:scaffold:MAP2K:MAPK complex:dual mechanism MAP2K inhibitors [plasma membrane]
Where:
  dual mechanism MAP2K1/2 inhibitors = any of trametinib, GDC-0623, RO 5126766
  trametinib = trametinib [Guide to Pharmacology:6495]
  GDC-0623 = GDC-0623 [Guide to Pharmacology:9909]
  RO 5126766 = RO 5126766 [PubChem Compound:16719221]
  activated RAF:scaffold:MAP2K:MAPK complex = complex of p21 RAS:GTP:activated RAF homo/heterodimer complexes, MAPK3, Ghost homologue of MAP2K homo/heterodimers, RAF/MAPK scaffolds
  p21 RAS:GTP:activated RAF homo/heterodimer complexes = complex of activated RAF/KSR1, p21 RAS:GTP:'activator' RAFs:YWHAB dimer
  activated RAF/KSR1 = any of p-S338,Y341,T491,S494,S621 RAF1, p-S446,T599,S602,S729 BRAF, p-S311,T602 KSR1:MARK3
  p-S338,Y341,T491,S494,S621 RAF1: with O-phospho-L-serine at 621, O4'-phospho-L-tyrosine at 341, O-phospho-L-serine at 338, O-phospho-L-threonine at 491, O-phospho-L-serine at 494
  p-S446,T599,S602,S729 BRAF: with O-phospho-L-serine at 446, O-phospho-L-serine at 729, O-phospho-L-threonine at 599, O-phospho-L-serine at 602
  p-S311,T602 KSR1:MARK3 = complex of MARK3, phospho-KSR1 {O-phospho-L-serine at 311, O4'-phospho-L-tyrosine at 602}
  p21 RAS:GTP:'activator' RAFs:YWHAB dimer = complex of YWHAB dimer, p21 RAS:GTP, 'activator' RAFs
  YWHAB dimer = complex of 2 YWHAB
  p21 RAS:GTP = complex of mature p21 RAS, GTP
  mature p21 RAS = any of S-Farn-Me PalmS NRAS, S-Farn-Me-2xPalmS HRAS
  S-Farn-Me PalmS NRAS: with S-farnesyl-L-cysteine methyl ester at 186, S-palmitoyl-L-cysteine at 181
  S-Farn-Me-2xPalmS HRAS: with S-farnesyl-L-cysteine methyl ester at 186, S-palmitoyl-L-cysteine at 181, S-palmitoyl-L-cysteine at 184
  'activator' RAFs = any of p-S446,S729-BRAF, p-S338,Y341,T491,S494,S621 RAF1, p-S446,T599,S602,S729 BRAF, phospho-KSR1 {O-phospho-L-serine at 311, O4'-phospho-L-tyrosine at 602}
  p-S446,S729-BRAF: with O-phospho-L-serine at 446, O-phospho-L-serine at 729
  RAF/MAPK scaffolds = any of p-S311 KSR1:MARK3, KSR2, IQGAP1, CNKSR1, CNKSR2, LOC107051449, Focal Adhesion/Focal contacts
  p-S311 KSR1:MARK3 = complex of phospho-KSR1 {O-phospho-L-serine at 311}, MARK3
  Focal Adhesion/Focal contacts = complex of Vinculin bound to alphaIIbbeta3, F-actin
  Vinculin bound to alphaIIbbeta3 = complex of Vinculin bound to PIP2, Focal complex
  Vinculin bound to PIP2 = complex of VCL(1-1134), PIP2
  PIP2 = 1-phosphatidyl-1D-myo-inositol 4,5-bisphosphate(5-)
  Focal complex = complex of Integrin alphaIIb beta3:p-Y530-SRC:CSK:Talin:RIAM complex, Integrin alphaIIb beta3 ECM ligands, Integrin binding divalent cations
  Integrin alphaIIb beta3:p-Y530-SRC:CSK:Talin:RIAM complex = complex of Integrin alphaIIb beta3:p-Y530-SRC:CSK, Talin:RIAM complex
  Integrin alphaIIb beta3:p-Y530-SRC:CSK = complex of Integrin alphaIIb:beta3, p-Y530-SRC:CSK
  Integrin alphaIIb:beta3 = complex of ITGA2B(32-1039), ITGB3
  p-Y530-SRC:CSK = complex of CSK, phospho-SRC {O4'-phospho-L-tyrosine at 530, N-myristoylglycine at 2}
  Talin:RIAM complex = complex of Rap1-GTP:PIP2:RIAM, TLN1
  Rap1-GTP:PIP2:RIAM = complex of APBB1IP, PIP2, RAP1:GTP
  RAP1:GTP = complex of GTP, RAP1
  RAP1 = any of RAP1A, RAP1B
  Integrin alphaIIb beta3 ECM ligands = any of FN1(32-2477), VWF(23-763)
  Integrin binding divalent cations = any of Ca2+, Mn2+, Mg2+
  activated RAF:scaffold:MAP2K:MAPK complex:dual mechanism MAP2K inhibitors = complex of dual mechanism MAP2K1/2 inhibitors, activated RAF:scaffold:MAP2K:MAPK complex
Evidence (PubMed): 23934108, 23667175, 24746704, 25435214

(2) RAF phosphorylates MAP2K dimer
2 ATP [cytosol] + activated RAF:scaffold:MAP2K:MAPK complex [plasma membrane] → 2 ADP [cytosol] + activated RAF:scaffold:p-2S MAP2K:MAPK complex [plasma membrane]
Catalysed by: activated RAF:scaffold:MAP2K:MAPK complex [plasma membrane], protein serine/threonine kinase activity (EC 2.7.11.-)
Inhibited by: activated RAF:scaffold:MAP2K:MAPK complex:dual mechanism MAP2K inhibitors [plasma membrane] | p21RAS:GTP:homo/heterodimerized RAF complex:RAF dimer inhibitors [plasma membrane]
Where:
  activated RAF:scaffold:p-2S MAP2K:MAPK complex = complex of p21 RAS:GTP:activated RAF homo/heterodimer complexes, MAPK3, Ghost homologue of p-2S MAP2K homo/heterodimers, RAF/MAPK scaffolds
  p21RAS:GTP:homo/heterodimerized RAF complex:RAF dimer inhibitors = complex of p21 RAS:GTP:homo/heterodimerized RAF complex, RAF dimer inhibitors
  p21 RAS:GTP:homo/heterodimerized RAF complex = complex of dephosphorylated "receiver" RAF/KSR1, p21 RAS:GTP:'activator' RAF:YWHAB dimer
  dephosphorylated "receiver" RAF/KSR1 = any of p-S446,S729-BRAF, p-S621-RAF1, p-S311 KSR1:MARK3
  p-S621-RAF1: with O-phospho-L-serine at 621
  p21 RAS:GTP:'activator' RAF:YWHAB dimer = complex of 'activator' RAF:YWHAB dimer, p21 RAS:GTP
  'activator' RAF:YWHAB dimer = complex of YWHAB dimer, 'activator' RAFs
  RAF dimer inhibitors = any of TAK-580, TAK-632, LY3009120
  TAK-580 = TAK-580 [Guide to Pharmacology:9977]
  TAK-632 = TAK-632 [Guide to Pharmacology:10387]
  LY3009120 = LY3009120 [Guide to Pharmacology:8943]
Evidence (PubMed): 9020159, 8157000, 7565670, 7935411, 7929275, 22177953, 7731720, 8051079, 7565795
Next: step 3, step 6, step 5

(3) MAP2Ks phosphorylate MAPKs
2 ATP [cytosol] + activated RAF:scaffold:p-2S MAP2K:MAPK complex [plasma membrane] → 2 ADP [cytosol] + activated RAF:scaffold:p-2S MAP2K:p-2T MAPK complex [plasma membrane]
Catalysed by: activated RAF:scaffold:p-2S MAP2K:MAPK complex [plasma membrane], protein serine/threonine kinase activity (EC 2.7.11.-)
Inhibited by: activated RAF:scaffold:MAP2K:MAPK complex:dual mechanism MAP2K inhibitors [plasma membrane] | activated RAF:scaffold:p-2S MAP2K:MAPK:single mechanism MAP2K inhibitors [plasma membrane] | activated RAF:scaffold:p-2S MAP2K:MAPK:dual mechanism MAPK inhibitors [plasma membrane]
Where:
  activated RAF:scaffold:p-2S MAP2K:p-2T MAPK complex = complex of p21 RAS:GTP:activated RAF homo/heterodimer complexes, Ghost homologue of p-2S MAP2K homo/heterodimers, phospho-MAPK3, RAF/MAPK scaffolds
  phospho-MAPK3: with O-phospho-L-threonine at 185, O4'-phospho-L-tyrosine at 187
  activated RAF:scaffold:p-2S MAP2K:MAPK:single mechanism MAP2K inhibitors = complex of single mechanism MAP2K1/2 inhibitors, activated RAF:scaffold:p-2S MAP2K:MAPK complex
  single mechanism MAP2K1/2 inhibitors = any of cobimetinib, binimetinib, selumetinib, PD 0325901, Cl-1040, pimasertib, refametinib
  cobimetinib = cobimetinib [Guide to Pharmacology:7626]
  binimetinib = binimetinib [Guide to Pharmacology:7921]
  selumetinib = selumetinib [Guide to Pharmacology:5665]
  PD 0325901 = PD 0325901 [Guide to Pharmacology:7935]
  Cl-1040 = CI-1040 [Guide to Pharmacology:5676]
  pimasertib = pimasertib [Guide to Pharmacology:7872]
  refametinib = refametinib [Guide to Pharmacology:7942]
  activated RAF:scaffold:p-2S MAP2K:MAPK:dual mechanism MAPK inhibitors = complex of activated RAF:scaffold:p-2S MAP2K:MAPK complex, dual mechanism MAPK inhibitors
  dual mechanism MAPK inhibitors = any of SCH772984, MK-8353
  SCH772984 = SCH772984 [Guide to Pharmacology:8056]
  MK-8353 = MK-8353 [Guide to Pharmacology:9974]
Evidence (PubMed): 3287375, 22569528, 19242111, 16879721
Next: step 4

(4) Single mechanism MAPK inhibitors bind phosphorylated MAPK
single mechanism MAPK inhibitors [cytosol] + activated RAF:scaffold:p-2S MAP2K:p-2T MAPK complex [plasma membrane] → activated RAF:scaffold:p-2S MAP2K:p-2T MAPK:single mechanism MAPK inhibitors [plasma membrane]
Where:
  single mechanism MAPK inhibitors = any of ulixertinib, ravoxertinib, VTX-11e
  ulixertinib = ulixertinib [Guide to Pharmacology:9210]
  ravoxertinib = ravoxertinib [Guide to Pharmacology:9229]
  VTX-11e = VTX-11e [Guide to Pharmacology:9375]
  activated RAF:scaffold:p-2S MAP2K:p-2T MAPK:single mechanism MAPK inhibitors = complex of single mechanism MAPK inhibitors, activated RAF:scaffold:p-2S MAP2K:p-2T MAPK complex
Evidence (PubMed): 28939558, 27227380, 25435214

(5) Dual mechanism MAPK inhibitors bind MAPKs
activated RAF:scaffold:p-2S MAP2K:MAPK complex [plasma membrane] + dual mechanism MAPK inhibitors [cytosol] → activated RAF:scaffold:p-2S MAP2K:MAPK:dual mechanism MAPK inhibitors [plasma membrane]
Evidence (PubMed): 30794926, 25195011, 30034615, 29467321, 23614898, 25313996, 25435214

(6) Single mechanism MAP2K inhibitors bind phosphorylated MAP2Ks
single mechanism MAP2K1/2 inhibitors [cytosol] + activated RAF:scaffold:p-2S MAP2K:MAPK complex [plasma membrane] → activated RAF:scaffold:p-2S MAP2K:MAPK:single mechanism MAP2K inhibitors [plasma membrane]
Evidence (PubMed): 23934108, 25435214

Members (24): APBB1IP, BRAF, CNKSR1, CNKSR2, CSK, FN1, HRAS, IQGAP1, ITGA2B, ITGB3, KSR1, KSR2, LOC107051449, MAPK3, MARK3, NRAS, RAF1, RAP1A, RAP1B, SRC, TLN1, VCL, VWF, YWHAB